Clusters of the STRING functional association network
Organism: Calidris pugnax

C-X-C chemokine receptor activity, and G protein-coupled receptor internalization: LOC106887701 (C-C chemokine receptor type 8-like); GRK6 (G protein-coupled receptor kinase 6); CXCR4 (C-X-C motif chemokine receptor 4); ACKR3 (Atypical chemokine receptor 3); ARR3 (Arrestin 3)
Vision, and Opsin binding: RCVRN (Recoverin); GRK7 (ATPase Na+/K+ transporting subunit beta 3); LOC106894753 (Green-sensitive opsin); RHO (Rhodopsin); SAG (S-antigen visual arrestin)
G protein-coupled acetylcholine receptor activity, and Histamine receptors: CHRM3 (Cholinergic receptor muscarinic 3); HRH1 (Histamine receptor H1); CHRM5 (Cholinergic receptor muscarinic 5); HRH3 (Histamine receptor H3); HRH2 (Histamine receptor H2); LOC106888270 (Histamine H3 receptor-like); CHRM4 (Cholinergic receptor muscarinic 4); F2R (Coagulation factor II thrombin receptor); ENSCPUP00000028162 (annotation not available); ENSCPUP00000028163 (annotation not available); CHRM2 (Cholinergic receptor muscarinic 2)
Muscarinic acetylcholine receptors, and Negative regulation of cyclase activity: CHRM3 (Cholinergic receptor muscarinic 3); CHRM5 (Cholinergic receptor muscarinic 5); CHRM4 (Cholinergic receptor muscarinic 4); F2R (Coagulation factor II thrombin receptor); ENSCPUP00000028162 (annotation not available); CHRM2 (Cholinergic receptor muscarinic 2)
Mixed, incl. Cannabinoid receptor activity, and T follicular helper cell differentiation: ENSCPUP00000008518 (annotation not available); LOC106889258 (G-protein coupled receptor 183-like); GPR183 (G-protein coupled receptor 183-like); GPR18 (G protein-coupled receptor 18); TAAR1 (Trace amine-associated receptor 1-like); CNR2 (Cannabinoid receptor 2)
Neuropeptide binding, and Neuropeptide receptor binding: GAL (Galanin and GMAP prepropeptide); NPB (Neuropeptide B); SSTR1 (Somatostatin receptor 1); LOC106888205 (Galanin receptor type 1-like); ENSCPUP00000003030 (annotation not available); LOC106893167 (Melanin-concentrating hormone receptor 1-like); GALR2 (Galanin receptor 2); LOC106891380 (Neuropeptide Y receptor type 6-like); SSTR4 (Somatostatin receptor 4); SPX (Spexin hormone); PDYN (Prodynorphin); GALR1 (Galanin receptor 1); PMCH (Pro-melanin concentrating hormone); PENK (Proenkephalin); APELA (Apelin receptor early endogenous ligand); NPY5R (Neuropeptide Y receptor Y5); NPY1R (Neuropeptide Y receptor Y1); OPRL1 (Opioid related nociceptin receptor 1); NPBWR2 (Neuropeptides B and W receptor 2); APLN (Apelin); LOC106897439 (Neuropeptide Y receptor type 4-like); NPY2R (Neuropeptide Y receptor Y2); MCHR2 (Melanin concentrating hormone receptor 2); NPY (Neuropeptide Y); SSTR5 (Somatostatin receptor 5); OPRD1 (Opioid receptor delta 1); PYY (Peptide YY-like); ENSCPUP00000019623 (annotation not available); PNOC (Prepronociceptin); OPRM1 (Opioid receptor mu 1); SSTR2 (Somatostatin receptor 2); HCRT (Hypocretin neuropeptide precursor); APLNR (Apelin receptor); SSTR3 (Somatostatin receptor 3); GALR3 (Galanin receptor 3); MCHR1 (Melanin concentrating hormone receptor 1); SST (Somatostatin); NPBWR1 (Neuropeptides B and W receptor 1); OPRK1 (Opioid receptor kappa 1)
Neuropeptide binding, and Galanin receptor activity: GAL (Galanin and GMAP prepropeptide); SSTR1 (Somatostatin receptor 1); LOC106888205 (Galanin receptor type 1-like); ENSCPUP00000003030 (annotation not available); LOC106893167 (Melanin-concentrating hormone receptor 1-like); GALR2 (Galanin receptor 2); LOC106891380 (Neuropeptide Y receptor type 6-like); SSTR4 (Somatostatin receptor 4); SPX (Spexin hormone); PDYN (Prodynorphin); GALR1 (Galanin receptor 1); PMCH (Pro-melanin concentrating hormone); PENK (Proenkephalin); NPY5R (Neuropeptide Y receptor Y5); NPY1R (Neuropeptide Y receptor Y1); OPRL1 (Opioid related nociceptin receptor 1); LOC106897439 (Neuropeptide Y receptor type 4-like); NPY2R (Neuropeptide Y receptor Y2); MCHR2 (Melanin concentrating hormone receptor 2); NPY (Neuropeptide Y); SSTR5 (Somatostatin receptor 5); OPRD1 (Opioid receptor delta 1); PYY (Peptide YY-like); ENSCPUP00000019623 (annotation not available); PNOC (Prepronociceptin); OPRM1 (Opioid receptor mu 1); SSTR2 (Somatostatin receptor 2); HCRT (Hypocretin neuropeptide precursor); SSTR3 (Somatostatin receptor 3); GALR3 (Galanin receptor 3); MCHR1 (Melanin concentrating hormone receptor 1); SST (Somatostatin); OPRK1 (Opioid receptor kappa 1)
Neuropeptide binding, and Vertebrate endogenous opioids neuropeptide: SSTR1 (Somatostatin receptor 1); LOC106893167 (Melanin-concentrating hormone receptor 1-like); LOC106891380 (Neuropeptide Y receptor type 6-like); SSTR4 (Somatostatin receptor 4); PDYN (Prodynorphin); PMCH (Pro-melanin concentrating hormone); PENK (Proenkephalin); NPY5R (Neuropeptide Y receptor Y5); NPY1R (Neuropeptide Y receptor Y1); OPRL1 (Opioid related nociceptin receptor 1); LOC106897439 (Neuropeptide Y receptor type 4-like); NPY2R (Neuropeptide Y receptor Y2); MCHR2 (Melanin concentrating hormone receptor 2); NPY (Neuropeptide Y); SSTR5 (Somatostatin receptor 5); OPRD1 (Opioid receptor delta 1); PYY (Peptide YY-like); ENSCPUP00000019623 (annotation not available); PNOC (Prepronociceptin); OPRM1 (Opioid receptor mu 1); SSTR2 (Somatostatin receptor 2); HCRT (Hypocretin neuropeptide precursor); SSTR3 (Somatostatin receptor 3); MCHR1 (Melanin concentrating hormone receptor 1); SST (Somatostatin); OPRK1 (Opioid receptor kappa 1)
Neuropeptide binding, and Vertebrate endogenous opioids neuropeptide: LOC106891380 (Neuropeptide Y receptor type 6-like); SSTR4 (Somatostatin receptor 4); PDYN (Prodynorphin); PENK (Proenkephalin); NPY5R (Neuropeptide Y receptor Y5); NPY1R (Neuropeptide Y receptor Y1); OPRL1 (Opioid related nociceptin receptor 1); LOC106897439 (Neuropeptide Y receptor type 4-like); NPY2R (Neuropeptide Y receptor Y2); NPY (Neuropeptide Y); SSTR5 (Somatostatin receptor 5); OPRD1 (Opioid receptor delta 1); PYY (Peptide YY-like); ENSCPUP00000019623 (annotation not available); PNOC (Prepronociceptin); OPRM1 (Opioid receptor mu 1); SSTR2 (Somatostatin receptor 2); SST (Somatostatin); OPRK1 (Opioid receptor kappa 1)
Mixed, incl. Vertebrate endogenous opioids neuropeptide, and Regulation of Wnt protein secretion: PDYN (Prodynorphin); PENK (Proenkephalin); OPRL1 (Opioid related nociceptin receptor 1); OPRD1 (Opioid receptor delta 1); PNOC (Prepronociceptin); OPRM1 (Opioid receptor mu 1); OPRK1 (Opioid receptor kappa 1)
Peptide YY receptor activity, and Neuropeptide Y receptor binding: NPY5R (Neuropeptide Y receptor Y5); LOC106897439 (Neuropeptide Y receptor type 4-like); NPY2R (Neuropeptide Y receptor Y2); NPY (Neuropeptide Y); PYY (Peptide YY-like); ENSCPUP00000019623 (annotation not available)
Egg coat, and Integrin activation: ENSCPUP00000002163 (annotation not available); LOC106896576 (Zona pellucida sperm-binding protein 3-like); ITGB1BP1 (Integrin subunit beta 1 binding protein 1); ZP1 (Zona pellucida glycoprotein 1); KRIT1 (KRIT1 ankyrin repeat containing); FIBCD1 (Fibrinogen C domain containing 1); SH2D3C (SH2 domain containing 3C); ZP4 (Zona pellucida sperm-binding protein 4-like); HEG1 (Heart development protein with EGF like domains 1); CCM2 (CCM2 scaffold protein); ZP2 (Zona pellucida glycoprotein 2); LOC106894857 (Zona pellucida sperm-binding protein 3-like)
Sleep, and BBSome-mediated cargo-targeting to cilium: LOC106893167 (Melanin-concentrating hormone receptor 1-like); PMCH (Pro-melanin concentrating hormone); MCHR2 (Melanin concentrating hormone receptor 2); HCRT (Hypocretin neuropeptide precursor); MCHR1 (Melanin concentrating hormone receptor 1)
Mixed, incl. Integrin activation, and Cerebral cavernous malformation protein, harmonin-homology: ITGB1BP1 (Integrin subunit beta 1 binding protein 1); KRIT1 (KRIT1 ankyrin repeat containing); FIBCD1 (Fibrinogen C domain containing 1); SH2D3C (SH2 domain containing 3C); HEG1 (Heart development protein with EGF like domains 1); CCM2 (CCM2 scaffold protein)
Galanin receptor activity: GAL (Galanin and GMAP prepropeptide); ENSCPUP00000003030 (annotation not available); GALR2 (Galanin receptor 2); SPX (Spexin hormone); GALR1 (Galanin receptor 1)
Regulation of systemic arterial blood pressure by hormone, and Peptide ligand-binding receptors: NPS (Neuropeptide S); LOC106887744 (Cholecystokinin); CCKBR (Cholecystokinin B receptor); NMUR2 (Neuromedin U receptor 2); BDKRB2 (Bradykinin receptor B2); BDKRB1 (Bradykinin receptor B1); EDN1 (Endothelin 1); LOC106889087 (Thyrotropin-releasing hormone receptor-like); NTS (Neurotensin); LOC106898153 (Probable G-protein coupled receptor 19); ENSCPUP00000004239 (annotation not available); NMBR (Neuromedin B receptor); NMB (Neuromedin B); NMS (Neuromedin S); AVPR1A (Arginine vasopressin receptor 1A); SEC11C (SEC11 homolog C, signal peptidase complex subunit); LOC106899777 (Vasopressin V2 receptor-like); BRS3 (Bombesin receptor subtype 3); TRHR (Thyrotropin releasing hormone receptor); GRPR (Gastrin releasing peptide receptor); LOC106896216 (Endothelin B receptor-like); NTSR1 (Neurotensin receptor 1); LOC106901104 (Arg8-vasotocin receptor-like); LOC106902860 (Neurophysin 1-like); LOC106902922 (Vasotocin-neurophysin VT); MBOAT4 (Membrane bound O-acyltransferase domain containing 4); GHSR (Growth hormone secretagogue receptor); AGTR2 (Angiotensin II receptor type 2); NMU (Neuromedin U); AGT (Angiotensinogen); EDNRA (Endothelin receptor type A); MLNR (Motilin receptor); KNG1 (Kininogen 1); AVPR1B (Arginine vasopressin receptor 1B); ENSCPUP00000020718 (annotation not available); EDN2 (Endothelin 2); ACE (Angiotensin I converting enzyme); LOC106898022 (Gastrin/cholecystokinin-like peptide); EDNRB (Endothelin receptor type B); THOP1 (Thimet oligopeptidase 1); AADAC (Arylacetamide deacetylase); GPR139 (G protein-coupled receptor 139); NMUR1 (Neuromedin U receptor 1); AGTR1 (Angiotensin II receptor type 1); MLN (Promotilin-like); ENSCPUP00000026341 (annotation not available); NPSR1 (Neuropeptide S receptor 1); TRH (Thyrotropin releasing hormone); GHRL (Ghrelin and obestatin prepropeptide); OXTR (Oxytocin receptor); CCKAR (Cholecystokinin A receptor)
Regulation of systemic arterial blood pressure by hormone, and Peptide ligand-binding receptors: NPS (Neuropeptide S); LOC106887744 (Cholecystokinin); CCKBR (Cholecystokinin B receptor); NMUR2 (Neuromedin U receptor 2); EDN1 (Endothelin 1); LOC106889087 (Thyrotropin-releasing hormone receptor-like); NTS (Neurotensin); LOC106898153 (Probable G-protein coupled receptor 19); ENSCPUP00000004239 (annotation not available); NMBR (Neuromedin B receptor); NMB (Neuromedin B); NMS (Neuromedin S); AVPR1A (Arginine vasopressin receptor 1A); SEC11C (SEC11 homolog C, signal peptidase complex subunit); LOC106899777 (Vasopressin V2 receptor-like); BRS3 (Bombesin receptor subtype 3); TRHR (Thyrotropin releasing hormone receptor); GRPR (Gastrin releasing peptide receptor); LOC106896216 (Endothelin B receptor-like); NTSR1 (Neurotensin receptor 1); LOC106901104 (Arg8-vasotocin receptor-like); LOC106902860 (Neurophysin 1-like); LOC106902922 (Vasotocin-neurophysin VT); MBOAT4 (Membrane bound O-acyltransferase domain containing 4); GHSR (Growth hormone secretagogue receptor); AGTR2 (Angiotensin II receptor type 2); NMU (Neuromedin U); AGT (Angiotensinogen); EDNRA (Endothelin receptor type A); MLNR (Motilin receptor); AVPR1B (Arginine vasopressin receptor 1B); ENSCPUP00000020718 (annotation not available); EDN2 (Endothelin 2); LOC106898022 (Gastrin/cholecystokinin-like peptide); EDNRB (Endothelin receptor type B); GPR139 (G protein-coupled receptor 139); NMUR1 (Neuromedin U receptor 1); AGTR1 (Angiotensin II receptor type 1); MLN (Promotilin-like); ENSCPUP00000026341 (annotation not available); NPSR1 (Neuropeptide S receptor 1); TRH (Thyrotropin releasing hormone); GHRL (Ghrelin and obestatin prepropeptide); OXTR (Oxytocin receptor); CCKAR (Cholecystokinin A receptor)
Mixed, incl. Regulation of systemic arterial blood pressure by hormone, and Neuropeptide hormone activity: NPS (Neuropeptide S); LOC106887744 (Cholecystokinin); CCKBR (Cholecystokinin B receptor); NMUR2 (Neuromedin U receptor 2); EDN1 (Endothelin 1); LOC106889087 (Thyrotropin-releasing hormone receptor-like); NTS (Neurotensin); LOC106898153 (Probable G-protein coupled receptor 19); ENSCPUP00000004239 (annotation not available); NMBR (Neuromedin B receptor); NMB (Neuromedin B); NMS (Neuromedin S); AVPR1A (Arginine vasopressin receptor 1A); SEC11C (SEC11 homolog C, signal peptidase complex subunit); LOC106899777 (Vasopressin V2 receptor-like); BRS3 (Bombesin receptor subtype 3); TRHR (Thyrotropin releasing hormone receptor); GRPR (Gastrin releasing peptide receptor); LOC106896216 (Endothelin B receptor-like); NTSR1 (Neurotensin receptor 1); LOC106901104 (Arg8-vasotocin receptor-like); LOC106902860 (Neurophysin 1-like); LOC106902922 (Vasotocin-neurophysin VT); AGTR2 (Angiotensin II receptor type 2); NMU (Neuromedin U); AGT (Angiotensinogen); EDNRA (Endothelin receptor type A); AVPR1B (Arginine vasopressin receptor 1B); ENSCPUP00000020718 (annotation not available); EDN2 (Endothelin 2); LOC106898022 (Gastrin/cholecystokinin-like peptide); EDNRB (Endothelin receptor type B); GPR139 (G protein-coupled receptor 139); NMUR1 (Neuromedin U receptor 1); AGTR1 (Angiotensin II receptor type 1); NPSR1 (Neuropeptide S receptor 1); TRH (Thyrotropin releasing hormone); OXTR (Oxytocin receptor); CCKAR (Cholecystokinin A receptor)
Mixed, incl. Positive regulation of respiratory gaseous exchange, and Neuromedin U receptor activity: NPS (Neuropeptide S); LOC106887744 (Cholecystokinin); CCKBR (Cholecystokinin B receptor); NMUR2 (Neuromedin U receptor 2); NTS (Neurotensin); NMBR (Neuromedin B receptor); NMB (Neuromedin B); NMS (Neuromedin S); SEC11C (SEC11 homolog C, signal peptidase complex subunit); BRS3 (Bombesin receptor subtype 3); GRPR (Gastrin releasing peptide receptor); NTSR1 (Neurotensin receptor 1); NMU (Neuromedin U); LOC106898022 (Gastrin/cholecystokinin-like peptide); NMUR1 (Neuromedin U receptor 1); NPSR1 (Neuropeptide S receptor 1); CCKAR (Cholecystokinin A receptor)
Mixed, incl. Neuromedin U receptor activity, and Gastrin / cholecystokinin / caerulein family: NPS (Neuropeptide S); LOC106887744 (Cholecystokinin); CCKBR (Cholecystokinin B receptor); NMUR2 (Neuromedin U receptor 2); NTS (Neurotensin); NMS (Neuromedin S); NTSR1 (Neurotensin receptor 1); NMU (Neuromedin U); LOC106898022 (Gastrin/cholecystokinin-like peptide); NMUR1 (Neuromedin U receptor 1); NPSR1 (Neuropeptide S receptor 1); CCKAR (Cholecystokinin A receptor)
Mixed, incl. Neuromedin U receptor activity, and Locomotor rhythm: NMUR2 (Neuromedin U receptor 2); NTS (Neurotensin); NMS (Neuromedin S); NTSR1 (Neurotensin receptor 1); NMU (Neuromedin U); NMUR1 (Neuromedin U receptor 1)
Positive regulation of respiratory gaseous exchange, and Bombesin-like peptide: NMBR (Neuromedin B receptor); NMB (Neuromedin B); SEC11C (SEC11 homolog C, signal peptidase complex subunit); BRS3 (Bombesin receptor subtype 3); GRPR (Gastrin releasing peptide receptor)
Regulation of systemic arterial blood pressure by hormone, and Neurohypophysial hormones: EDN1 (Endothelin 1); LOC106898153 (Probable G-protein coupled receptor 19); ENSCPUP00000004239 (annotation not available); AVPR1A (Arginine vasopressin receptor 1A); LOC106899777 (Vasopressin V2 receptor-like); LOC106896216 (Endothelin B receptor-like); LOC106901104 (Arg8-vasotocin receptor-like); LOC106902860 (Neurophysin 1-like); LOC106902922 (Vasotocin-neurophysin VT); AGTR2 (Angiotensin II receptor type 2); AGT (Angiotensinogen); EDNRA (Endothelin receptor type A); AVPR1B (Arginine vasopressin receptor 1B); ENSCPUP00000020718 (annotation not available); EDN2 (Endothelin 2); EDNRB (Endothelin receptor type B); AGTR1 (Angiotensin II receptor type 1); OXTR (Oxytocin receptor)
Regulation of systemic arterial blood pressure by hormone, and Neurohypophysial hormones: EDN1 (Endothelin 1); AVPR1A (Arginine vasopressin receptor 1A); LOC106896216 (Endothelin B receptor-like); LOC106901104 (Arg8-vasotocin receptor-like); LOC106902922 (Vasotocin-neurophysin VT); AGTR2 (Angiotensin II receptor type 2); AGT (Angiotensinogen); EDNRA (Endothelin receptor type A); AVPR1B (Arginine vasopressin receptor 1B); ENSCPUP00000020718 (annotation not available); EDN2 (Endothelin 2); EDNRB (Endothelin receptor type B); AGTR1 (Angiotensin II receptor type 1)
Renal sodium ion transport: EDN1 (Endothelin 1); LOC106896216 (Endothelin B receptor-like); EDNRA (Endothelin receptor type A); ENSCPUP00000020718 (annotation not available); EDNRB (Endothelin receptor type B)
Egg coat: ENSCPUP00000002163 (annotation not available); LOC106896576 (Zona pellucida sperm-binding protein 3-like); ZP1 (Zona pellucida glycoprotein 1); ZP4 (Zona pellucida sperm-binding protein 4-like); ZP2 (Zona pellucida glycoprotein 2); LOC106894857 (Zona pellucida sperm-binding protein 3-like)
Positive regulation of response to nutrient levels, and Motilin/ghrelin-associated peptide: MBOAT4 (Membrane bound O-acyltransferase domain containing 4); GHSR (Growth hormone secretagogue receptor); MLNR (Motilin receptor); MLN (Promotilin-like); ENSCPUP00000026341 (annotation not available); GHRL (Ghrelin and obestatin prepropeptide)
Mixed, incl. Angiotensin-converting enzyme, and Regulation of neuromuscular synaptic transmission: BDKRB2 (Bradykinin receptor B2); BDKRB1 (Bradykinin receptor B1); KNG1 (Kininogen 1); ACE (Angiotensin I converting enzyme); AADAC (Arylacetamide deacetylase)
Tachykinin receptor signaling pathway, and Orexin and neuropeptides FF and QRFP bind to their respective receptors: TACR3 (Tachykinin receptor 3); NPFFR2 (Neuropeptide FF receptor 2); ENSCPUP00000004131 (annotation not available); TACR1 (Tachykinin receptor 1); HCRTR2 (Hypocretin receptor 2); SDHAF3 (Succinate dehydrogenase complex assembly factor 3); TAC1 (Tachykinin precursor 1); QRFP (Pyroglutamylated RFamide peptide); TACR2 (Tachykinin receptor 2); QRFPR (Pyroglutamylated RFamide peptide receptor); LOC106898015 (Inactive phospholipase C-like protein 2); NPFFR1 (Neuropeptide FF receptor 1); CYSLTR1 (Cysteinyl leukotriene receptor 1)
Orexin and neuropeptides FF and QRFP bind to their respective receptors, and G alpha (q) signalling events: NPFFR2 (Neuropeptide FF receptor 2); HCRTR2 (Hypocretin receptor 2); QRFP (Pyroglutamylated RFamide peptide); QRFPR (Pyroglutamylated RFamide peptide receptor); LOC106898015 (Inactive phospholipase C-like protein 2); NPFFR1 (Neuropeptide FF receptor 1)
Tachykinin receptors bind tachykinins, and Complex1_LYR-like: TACR1 (Tachykinin receptor 1); SDHAF3 (Succinate dehydrogenase complex assembly factor 3); TAC1 (Tachykinin precursor 1); TACR2 (Tachykinin receptor 2); CYSLTR1 (Cysteinyl leukotriene receptor 1)
Melatonin receptor activity, and Motor learning: GPR50 (G protein-coupled receptor 50); MTNR1B (Melatonin receptor 1B); VCAM1 (Vascular cell adhesion molecule 1); GPR88 (G protein-coupled receptor 88); MTNR1A (Melatonin receptor 1A)
Melanocortin receptor activity, and Type 3 melanocortin receptor binding: MC3R (Melanocortin 3 receptor); MC2R (Melanocortin 2 receptor); MC5R (Melanocortin 5 receptor); POMC (Proopiomelanocortin); ENSCPUP00000018435 (annotation not available); MC4R (Melanocortin 4 receptor)
Opsins: OPN1SW (Opsin 1, short wave sensitive); LOC106892911 (Visual pigment-like receptor peropsin); LOC106889838 (opsin-VA-like); OPN3 (Opsin 3); ENSCPUP00000011818 (annotation not available); ENSCPUP00000011819 (annotation not available); RGR (Retinal G protein coupled receptor); LOC106888811 (Melanopsin-like); LOC106897518 (Opsin-5-like); OPN5 (Opsin 5)
Opsins: OPN1SW (Opsin 1, short wave sensitive); LOC106892911 (Visual pigment-like receptor peropsin); LOC106889838 (opsin-VA-like); OPN3 (Opsin 3); RGR (Retinal G protein coupled receptor)
Mixed, incl. HAUS complex, and Olfaction: LOC106895450 (Probable G-protein coupled receptor 83); ENSCPUP00000002437 (annotation not available); LOC106891961 (Olfactory receptor 5AS1-like); LIMD1 (LIM domains containing 1); GPR62 (G protein-coupled receptor 62); ENSCPUP00000007505 (annotation not available); ENSCPUP00000007572 (annotation not available); ENSCPUP00000007581 (annotation not available); HAUS6 (HAUS augmin like complex subunit 6); HAUS3 (HAUS augmin like complex subunit 3); ENSCPUP00000011477 (annotation not available); GPR85 (G protein-coupled receptor 85); GPR25 (G protein-coupled receptor 25); HAUS2 (HAUS augmin like complex subunit 2); ENSCPUP00000022351 (annotation not available); FLNB (Filamin B); LPP (LIM domain containing preferred translocation partner in lipoma); LOC106895437 (Probable G-protein coupled receptor 83); HAUS1 (HAUS augmin like complex subunit 1); ENSCPUP00000027541 (annotation not available); LOC106894954 (Olfactory receptor 52B2-like); LOC106894967 (Olfactory receptor 52B2-like); ENSCPUP00000027544 (annotation not available); LOC106885079 (Opsin-5-like); GPR27 (G protein-coupled receptor 27); HAUS8 (HAUS augmin like complex subunit 8)
Mixed, incl. HAUS complex, and Negative regulation of hippo signaling: LOC106895450 (Probable G-protein coupled receptor 83); ENSCPUP00000002437 (annotation not available); LIMD1 (LIM domains containing 1); GPR62 (G protein-coupled receptor 62); ENSCPUP00000007505 (annotation not available); ENSCPUP00000007572 (annotation not available); HAUS6 (HAUS augmin like complex subunit 6); HAUS3 (HAUS augmin like complex subunit 3); ENSCPUP00000011477 (annotation not available); GPR85 (G protein-coupled receptor 85); GPR25 (G protein-coupled receptor 25); HAUS2 (HAUS augmin like complex subunit 2); FLNB (Filamin B); LPP (LIM domain containing preferred translocation partner in lipoma); LOC106895437 (Probable G-protein coupled receptor 83); HAUS1 (HAUS augmin like complex subunit 1); ENSCPUP00000027541 (annotation not available); LOC106885079 (Opsin-5-like); GPR27 (G protein-coupled receptor 27); HAUS8 (HAUS augmin like complex subunit 8)
Mixed, incl. HAUS complex, and Negative regulation of hippo signaling: ENSCPUP00000002437 (annotation not available); LIMD1 (LIM domains containing 1); HAUS6 (HAUS augmin like complex subunit 6); HAUS3 (HAUS augmin like complex subunit 3); ENSCPUP00000011477 (annotation not available); GPR85 (G protein-coupled receptor 85); GPR25 (G protein-coupled receptor 25); HAUS2 (HAUS augmin like complex subunit 2); FLNB (Filamin B); LPP (LIM domain containing preferred translocation partner in lipoma); LOC106895437 (Probable G-protein coupled receptor 83); HAUS1 (HAUS augmin like complex subunit 1); LOC106885079 (Opsin-5-like); GPR27 (G protein-coupled receptor 27); HAUS8 (HAUS augmin like complex subunit 8)
HAUS complex, and Negative regulation of hippo signaling: ENSCPUP00000002437 (annotation not available); LIMD1 (LIM domains containing 1); HAUS6 (HAUS augmin like complex subunit 6); HAUS3 (HAUS augmin like complex subunit 3); ENSCPUP00000011477 (annotation not available); HAUS2 (HAUS augmin like complex subunit 2); FLNB (Filamin B); LPP (LIM domain containing preferred translocation partner in lipoma); HAUS1 (HAUS augmin like complex subunit 1); HAUS8 (HAUS augmin like complex subunit 8)
HAUS complex: HAUS6 (HAUS augmin like complex subunit 6); HAUS3 (HAUS augmin like complex subunit 3); HAUS2 (HAUS augmin like complex subunit 2); HAUS1 (HAUS augmin like complex subunit 1); HAUS8 (HAUS augmin like complex subunit 8)
